Organism: Streptantibioticus cattleyicolor NRRL 8057 = DSM 46488. Proteins placed by automatic annotation (unreviewed entries).

Sub-pathway: D-xylulose 5-phosphate from L-arabinose (bacterial route)
Step 1 of 3: L-arabinose isomerase (EC 5.3.1.4). Genes: araA (SCATT_p05780, F8JJB7)
  beta-L-arabinopyranose = L-ribulose [RHEA:14821]
Step 2 of 3: ribulokinase (EC 2.7.1.16). Genes: araB (SCATT_p05790, F8JJB6)
  D-ribulose + ATP = D-ribulose 5-phosphate + ADP + H(+) [RHEA:17601]
  L-ribulose + ATP = L-ribulose 5-phosphate + ADP + H(+) [RHEA:22072]

Pathway: L-arabinose degradation via L-ribulose (carbohydrate degradation) in Streptantibioticus cattleyicolor NRRL 8057 = DSM 46488.
